Pathway: Phenylalanine, tyrosine and tryptophan biosynthesis - Micromonas pusilla
KEGG pathway mpp00400
Organism: Micromonas pusilla (Eukaryotes > Plants > Green algae > Mamiellophyceae)
Derived from the reference map by orthology, which does not show that the pathway is active here.
Class: Metabolism > Amino acid metabolism

## Shikimate pathway, phosphoenolpyruvate + erythrose-4P => chorismate (module M00022, complete in this genome)
(1) Phosphoenolpyruvate + D-Erythrose 4-phosphate => 2-Dehydro-3-deoxy-D-arabino-heptonate 7-phosphate. Phosphoenolpyruvate + D-Erythrose 4-phosphate + H2O <=> 2-Dehydro-3-deoxy-D-arabino-heptonate 7-phosphate + Orthophosphate (R01826, EC 2.5.1.54). Catalysed by 3-deoxy-7-phosphoheptulonate synthase: MICPUCDRAFT_49704.
(2) 2-Dehydro-3-deoxy-D-arabino-heptonate 7-phosphate => 3-Dehydroquinate. 2-Dehydro-3-deoxy-D-arabino-heptonate 7-phosphate <=> 3-Dehydroquinate + Orthophosphate (R03083, EC 4.2.3.4). Catalysed by 3-dehydroquinate synthase: MICPUCDRAFT_31652.
(3) 3-Dehydroquinate <=> 3-Dehydroshikimate. 3-Dehydroquinate <=> 3-Dehydroshikimate + H2O (R03084, EC 4.2.1.10). Catalysed by 3-dehydroquinate dehydratase / shikimate dehydrogenase: MICPUCDRAFT_1820.
(4) 3-Dehydroshikimate <=> Shikimate. Shikimate + NADP+ <=> 3-Dehydroshikimate + NADPH + H+ (R02413, EC 1.1.1.25). Catalysed by 3-dehydroquinate dehydratase / shikimate dehydrogenase: MICPUCDRAFT_1820.
(5) Shikimate => Shikimate 3-phosphate. ATP + Shikimate <=> ADP + Shikimate 3-phosphate (R02412, EC 2.7.1.71). Catalysed by shikimate kinase: MICPUCDRAFT_7901.
(6) Shikimate 3-phosphate <=> 5-O-(1-Carboxyvinyl)-3-phosphoshikimate. Phosphoenolpyruvate + Shikimate 3-phosphate <=> Orthophosphate + 5-O-(1-Carboxyvinyl)-3-phosphoshikimate (R03460, EC 2.5.1.19). Catalysed by 3-phosphoshikimate 1-carboxyvinyltransferase: MICPUCDRAFT_45646.
(7) 5-O-(1-Carboxyvinyl)-3-phosphoshikimate => Chorismate. 5-O-(1-Carboxyvinyl)-3-phosphoshikimate <=> Chorismate + Orthophosphate (R01714, EC 4.2.3.5). Catalysed by chorismate synthase: MICPUCDRAFT_46854.

## Tryptophan biosynthesis, chorismate => tryptophan (module M00023, complete in this genome)
(1) Chorismate => Anthranilate. Chorismate + Ammonia <=> Anthranilate + Pyruvate + H2O (R00985, EC 4.1.3.27). Catalysed by anthranilate synthase component I: MICPUCDRAFT_16051; anthranilate synthase component II: MICPUCDRAFT_23759. Alternatively: Chorismate + L-Glutamine <=> Anthranilate + Pyruvate + L-Glutamate (R00986, EC 4.1.3.27). Catalysed by anthranilate synthase component I: MICPUCDRAFT_16051; anthranilate synthase component II: MICPUCDRAFT_23759.
(2) Anthranilate <=> N-(5-Phospho-D-ribosyl)anthranilate. N-(5-Phospho-D-ribosyl)anthranilate + Diphosphate <=> Anthranilate + 5-Phospho-alpha-D-ribose 1-diphosphate (R01073, EC 2.4.2.18). Catalysed by anthranilate phosphoribosyltransferase: JGI:MicpuC2_40109 (MICPUCDRAFT_40109).
(3) N-(5-Phospho-D-ribosyl)anthranilate <=> 1-(2-Carboxyphenylamino)-1-deoxy-D-ribulose 5-phosphate (R03509, EC 5.3.1.24). Catalysed by phosphoribosylanthranilate isomerase: MICPUCDRAFT_63121.
(4) 1-(2-Carboxyphenylamino)-1-deoxy-D-ribulose 5-phosphate <=> Indoleglycerol phosphate. 1-(2-Carboxyphenylamino)-1-deoxy-D-ribulose 5-phosphate <=> Indoleglycerol phosphate + CO2 + H2O (R03508, EC 4.1.1.48). Catalysed by indole-3-glycerol phosphate synthase: MICPUCDRAFT_35481.
(5) Indoleglycerol phosphate <=> L-Tryptophan. L-Serine + Indoleglycerol phosphate <=> L-Tryptophan + D-Glyceraldehyde 3-phosphate + H2O (R02722, EC 4.2.1.20). Catalysed by tryptophan synthase alpha chain: JGI:MicpuC2_35499 (MICPUCDRAFT_35499); tryptophan synthase beta chain: JGI:MicpuC2_33061 (MICPUCDRAFT_33061).

## Phenylalanine biosynthesis, chorismate => arogenate => phenylalanine (module M00910, complete in this genome)
(1) Chorismate <=> Prephenate (R01715, EC 5.4.99.5). Catalysed by chorismate mutase: MICPUCDRAFT_5447.
(2) Prephenate => L-Arogenate. Oxaloacetate + L-Arogenate <=> L-Aspartate + Prephenate (R01731, EC 2.6.1.78). Catalysed by bifunctional aspartate aminotransferase and glutamate/aspartate-prephenate aminotransferase: ASP2 (MICPUCDRAFT_71025). Alternatively: L-Arogenate + 2-Oxoglutarate <=> Prephenate + L-Glutamate (R07276, EC 2.6.1.79). Catalysed by bifunctional aspartate aminotransferase and glutamate/aspartate-prephenate aminotransferase: ASP2.
(3) L-Arogenate => L-Phenylalanine. L-Arogenate <=> L-Phenylalanine + H2O + CO2 (R00691, EC 4.2.1.51, 4.2.1.91). Catalysed by arogenate/prephenate dehydratase: MICPUCDRAFT_13723.

## Phenylalanine biosynthesis, chorismate => phenylpyruvate => phenylalanine (module M00024, partly present)
(1) Chorismate <=> Prephenate. Reaction R01715 (MICPUCDRAFT_5447), as in step 1 of module M00910.
(2) Prephenate => Phenylpyruvate. Prephenate <=> Phenylpyruvate + H2O + CO2 (R01373, EC 4.2.1.51, 4.2.1.91). Catalysed by arogenate/prephenate dehydratase: MICPUCDRAFT_13723.
(3) Phenylpyruvate <=> L-Phenylalanine. L-Phenylalanine + 2-Oxoglutarate <=> Phenylpyruvate + L-Glutamate (R00694, EC 2.6.1.1, 2.6.1.5, 2.6.1.9). Catalysed by aspartate aminotransferase, chloroplastic: ASP1 (MICPUCDRAFT_30404); tyrosine aminotransferase: TAT (MICPUCDRAFT_25369); histidinol-phosphate aminotransferase: MICPUCDRAFT_49460; bifunctional aspartate aminotransferase and glutamate/aspartate-prephenate aminotransferase: ASP2.

## Further reactions
- 3-(4-Hydroxyphenyl)pyruvate <=> L-Tyrosine. L-Tyrosine + 2-Oxoglutarate <=> 3-(4-Hydroxyphenyl)pyruvate + L-Glutamate (R00734, EC 2.6.1.1, 2.6.1.5, 2.6.1.9). Catalysed by aspartate aminotransferase, chloroplastic: ASP1; tyrosine aminotransferase: TAT; histidinol-phosphate aminotransferase: MICPUCDRAFT_49460; bifunctional aspartate aminotransferase and glutamate/aspartate-prephenate aminotransferase: ASP2.
- L-Arogenate => L-Tyrosine. L-Arogenate + NADP+ <=> L-Tyrosine + CO2 + NADPH + H+ (R00733, EC 1.3.1.78). Catalysed by arogenate dehydrogenase (NADP+), plant: MICPUCDRAFT_4596.
- Indoleglycerol phosphate <=> Indole. Indoleglycerol phosphate <=> Indole + D-Glyceraldehyde 3-phosphate (R02340, EC 4.2.1.20). Catalysed by tryptophan synthase alpha chain: JGI:MicpuC2_35499; tryptophan synthase beta chain: JGI:MicpuC2_33061.
- Indole => L-Tryptophan. L-Serine + Indole <=> L-Tryptophan + H2O (R00674, EC 4.2.1.20). Catalysed by tryptophan synthase alpha chain: JGI:MicpuC2_35499; tryptophan synthase beta chain: JGI:MicpuC2_33061.

## Modules complete in this genome
- Shikimate pathway, phosphoenolpyruvate + erythrose-4P => chorismate (M00022)
- Tryptophan biosynthesis, chorismate => tryptophan (M00023)
- Tyrosine biosynthesis, chorismate => arogenate => tyrosine (M00040)
- Phenylalanine biosynthesis, chorismate => arogenate => phenylalanine (M00910)
